TRIM63
Organism: Homo sapiens
Evidence: text mining, prediction, high-throughput screens or automatic expansion of pathway diagrams; not curated as such by hand
Identifier: Q969Q1
Protein name: E3 ubiquitin-protein ligase TRIM63

Text-mined or predicted regulation:
IRF1 (Interferon regulatory factor 1) induces transcription of TRIM63 [ExTRI; PMID 10557076, 10934221, 11473119, 12493643, 12672806, 18641303, 20308629, 22053985, 22547704, 9795374]
CEBPG (CCAAT/enhancer-binding protein gamma) induces transcription of TRIM63 [ExTRI; PMID 11413310, 19287494, 22469463, 24438338]
IRF2 (Interferon regulatory factor 2) induces transcription of TRIM63 [ExTRI; PMID 12493643, 12672806, 18291530]
SPI1 (Transcription factor PU.1) induces transcription of TRIM63 [ExTRI; PMID 16272311, 21228327, 21757649]
SP1 (Transcription factor Sp1) induces transcription of TRIM63 [ExTRI; PMID 10954564, 22469463]
ESR1 (Estrogen receptor) induces transcription of TRIM63 [ExTRI, PAZAR, DoRothEA confidence D; PMID 23626011]
HIF1A (Hypoxia-inducible factor 1-alpha) induces transcription of TRIM63 [ExTRI; PMID 19287494]
IRF3 (Interferon regulatory factor 3) induces transcription of TRIM63 [ExTRI; PMID 23303785]
IRF4 (Interferon regulatory factor 4) induces transcription of TRIM63 [ExTRI; PMID 16272311]
IRF5 (Interferon regulatory factor 5) induces transcription of TRIM63 [ExTRI; PMID 22053985]
IRF8 (Interferon regulatory factor 8) induces transcription of TRIM63 [ExTRI; PMID 21228327]
MEF2A (Myocyte-specific enhancer factor 2A) induces transcription of TRIM63 [ExTRI; PMID 21921267]
MYOG (Myogenin) induces transcription of TRIM63 [GEREDB; PMID 20887891]
NR1H3 (Oxysterols receptor LXR-alpha) induces transcription of TRIM63 [ExTRI; PMID 21757649]
STAT1 (Signal transducer and activator of transcription 1-alpha/beta) induces transcription of TRIM63 [ExTRI, PAZAR, DoRothEA confidence D; PMID 15664995]
STAT3 (Signal transducer and activator of transcription 3) induces transcription of TRIM63 [ExTRI; PMID 9795374]
Transcription factors without a cited paper, each regulates transcription of TRIM63: CEBPA, EGR1, FOS, GATA3, HNF4A, MITF, SOX2, TFAP2C [PAZAR, DoRothEA confidence D]; IRF9 [ReMap, DoRothEA confidence D]; TAL1 [ENCODE-proximal]